Organism: Thermolongibacillus altinsuensis. Proteins placed by automatic annotation (unreviewed entries).

Sub-pathway: L-seryl-tRNA(Sec) from L-serine and tRNA(Sec)
Step 1 of 1: serine--tRNA ligase (EC 6.1.1.11). Genes: serS (EDD69_12713, A0A4R1QF06)
  tRNA(Sec) + L-serine + ATP = L-seryl-tRNA(Sec) + AMP + diphosphate + H(+) [RHEA:42580]
  tRNA(Ser) + L-serine + ATP = L-seryl-tRNA(Ser) + AMP + diphosphate + H(+) [RHEA:12292]

Pathway: selenocysteinyl-tRNA(Sec) biosynthesis (aminoacyl-trna biosynthesis) in Thermolongibacillus altinsuensis.
